(R)-pantothenate biosynthesis in Pseudohongiella spirulinae

Class: Cofactor biosynthesis. Proteins placed by automatic annotation (unreviewed entries).

Sub-pathway: (R)-pantoate from 3-methyl-2-oxobutanoate
Step 1 of 2: 3-methyl-2-oxobutanoate hydroxymethyltransferase (EC 2.1.2.11). Genes: panB (PS2015_2360, A0A0S2KGA8)
  (6R)-5,10-methylene-5,6,7,8-tetrahydrofolate + 3-methyl-2-oxobutanoate + H2O = 2-dehydropantoate + (6S)-5,6,7,8-tetrahydrofolate [RHEA:11824]
Step 2 of 2: 2-dehydropantoate 2-reductase (EC 1.1.1.169). Genes: PS2015_2269 (A0A0S2KF14)
  (R)-pantoate + NADP(+) = 2-dehydropantoate + NADPH + H(+) [RHEA:16233]

Sub-pathway: (R)-pantothenate from (R)-pantoate and beta-alanine
Step 1 of 1: pantoate--beta-alanine ligase (AMP-forming) (EC 6.3.2.1). Genes: panC (PS2015_2361, A0A0S2KFU7)
  (R)-pantoate + beta-alanine + ATP = (R)-pantothenate + AMP + diphosphate + H(+) [RHEA:10912]
